cataract 42
Mus musculus, Rat Genome Database disease ontology annotations

A cataract that has material basis in heterozygous mutation in the CRYBA2 gene on chromosome 2q35.

Identifier: DOID:0110237
Synonyms: CRYBA2-RELATED CONDITION
Parent terms: is a autosomal dominant disease; is a cataract
Evidence codes: ISO sequence orthology

Genes annotated directly (1):
- Cryba2 (crystallin, beta A2): ISO from OMIM; ISO from ClinVar PMID:25741868
